Pantothenate biosynthesis II

Organism: Oryza australiensis
Source: Plant Reactome R-OAU-1119544; GO: pantothenate biosynthetic process (GO:0015940)

Inferred computationally, by protein orthology, from the curated rice pathway; names of forms and residue numbers follow that pathway's proteins.

Part of: Cofactor biosyntheses

Steps, following the curated links (steps without a link are placed after those that make their inputs):

Step 1: 2-dehydropantoate 2-reductase
Reaction: 2-dehydropantoate + NADPH + H+ → L-pantoate + NADP+
Takes place in: cytosol
Enzyme or catalyst: Homologues of glycerol-3-phosphate dehydrogenase (LOC_OS07G12640.1), 2-dehydropantoate 2-reductase activity (EC 1.1.1.169)
Where:
  2-dehydropantoate = 2-dehydropantoic acid
  L-pantoate = (R)-pantoate
  Homologues of glycerol-3-phosphate dehydrogenase (LOC_OS07G12640.1) = any of AuLcomp42662_c0_seq16, AuLcomp42645_c0_seq8, AuLcomp42645_c0_seq20, AuLcomp42645_c0_seq10, AuLcomp42645_c0_seq30, AuLcomp42662_c0_seq20, AuLcomp42662_c0_seq11, AuLcomp42645_c0_seq19, AuLcomp42662_c0_seq18, AuLcomp42662_c0_seq5, AuLcomp42662_c0_seq9, AuLcomp42645_c0_seq26, AuLcomp42645_c0_seq13, AuLcomp42645_c0_seq7, AuLcomp42645_c0_seq28, AuLcomp42645_c0_seq23, AuLcomp42662_c0_seq2, AuLcomp42662_c0_seq25, AuLcomp42645_c0_seq16, AuLcomp42645_c0_seq9, AuLcomp42645_c0_seq33, AuLcomp42645_c0_seq21, AuLcomp42645_c0_seq22, AuLcomp42645_c0_seq14, AuLcomp42645_c0_seq3, AuLcomp42662_c0_seq21, AuLcomp42662_c0_seq27, AuLcomp42645_c0_seq29, AuLcomp42645_c0_seq12, AuLcomp42645_c0_seq34, AuLcomp42645_c0_seq5, AuLcomp42662_c0_seq24, AuLcomp42662_c0_seq10, AuLcomp42662_c0_seq13, AuLcomp42645_c0_seq15, AuLcomp42662_c0_seq19, AuLcomp42662_c0_seq8, AuLcomp42645_c0_seq32, AuLcomp42645_c0_seq2, AuLcomp42645_c0_seq1, AuLcomp42645_c0_seq24, AuLcomp42645_c0_seq31, AuLcomp42662_c0_seq22, AuLcomp42662_c0_seq14, AuLcomp42662_c0_seq15, AuLcomp42645_c0_seq25, AuLcomp42645_c0_seq17, AuLcomp42645_c0_seq11, AuLcomp42645_c0_seq18, AuLcomp42662_c0_seq12
Next: step 2

Step 2: Pantoate--beta-alanine ligase
Reaction: L-pantoate + b-Ala + ATP → PanK + PPi + AMP
Takes place in: cytosol
Enzyme or catalyst: Homologues of pantoate--beta-alanine ligase (LOC_OS03G63490.1), pantoate-beta-alanine ligase activity (EC 6.3.2.1)
Where:
  b-Ala = beta-alanine zwitterion
  PanK = (R)-pantothenate
  Homologues of pantoate--beta-alanine ligase (LOC_OS03G63490.1) = any of AuLcomp12076_c0_seq1, AuLcomp12071_c0_seq1, AuLcomp188409_c0_seq1
Leads on, in another pathway, to: Pantothenate kinase (in Pantothenate and coenzyme A biosynthesis III)

Step 3: Branched-chain amino acid aminotransferase
Reaction: 2OG + L-Val → KIV + L-Glu
Takes place in: cytosol
Enzyme or catalyst: Homologues of aminotransferase domain containing protein (LOC_OS04G47190.1), branched-chain-amino-acid:2-oxoglutarate transaminase activity (EC 2.6.1.42)
Where:
  2OG = 2-oxoglutarate(2-)
  L-Val = L-valine zwitterion
  KIV = 3-methyl-2-oxobutanoate
  L-Glu = L-glutamate(1-)
  Homologues of aminotransferase domain containing protein (LOC_OS04G47190.1) = any of AuLcomp5425_c0_seq1, AuLcomp5424_c0_seq1, AuLcomp36341_c0_seq1
Follows, from another pathway: dihydroxy-acid dehydratase (in Valine biosynthesis)

Members (56): AuLcomp12071_c0_seq1, AuLcomp12076_c0_seq1, AuLcomp188409_c0_seq1, AuLcomp36341_c0_seq1, AuLcomp42645_c0_seq1, AuLcomp42645_c0_seq10, AuLcomp42645_c0_seq11, AuLcomp42645_c0_seq12, AuLcomp42645_c0_seq13, AuLcomp42645_c0_seq14, AuLcomp42645_c0_seq15, AuLcomp42645_c0_seq16, AuLcomp42645_c0_seq17, AuLcomp42645_c0_seq18, AuLcomp42645_c0_seq19, AuLcomp42645_c0_seq2, AuLcomp42645_c0_seq20, AuLcomp42645_c0_seq21, AuLcomp42645_c0_seq22, AuLcomp42645_c0_seq23, AuLcomp42645_c0_seq24, AuLcomp42645_c0_seq25, AuLcomp42645_c0_seq26, AuLcomp42645_c0_seq28, AuLcomp42645_c0_seq29, AuLcomp42645_c0_seq3, AuLcomp42645_c0_seq30, AuLcomp42645_c0_seq31, AuLcomp42645_c0_seq32, AuLcomp42645_c0_seq33, AuLcomp42645_c0_seq34, AuLcomp42645_c0_seq5, AuLcomp42645_c0_seq7, AuLcomp42645_c0_seq8, AuLcomp42645_c0_seq9, AuLcomp42662_c0_seq10, AuLcomp42662_c0_seq11, AuLcomp42662_c0_seq12, AuLcomp42662_c0_seq13, AuLcomp42662_c0_seq14, AuLcomp42662_c0_seq15, AuLcomp42662_c0_seq16, AuLcomp42662_c0_seq18, AuLcomp42662_c0_seq19, AuLcomp42662_c0_seq2, AuLcomp42662_c0_seq20, AuLcomp42662_c0_seq21, AuLcomp42662_c0_seq22, AuLcomp42662_c0_seq24, AuLcomp42662_c0_seq25, AuLcomp42662_c0_seq27, AuLcomp42662_c0_seq5, AuLcomp42662_c0_seq8, AuLcomp42662_c0_seq9, AuLcomp5424_c0_seq1, AuLcomp5425_c0_seq1